Pathway: Styrene degradation - Methylobacterium currus
KEGG pathway mee00643
Organism: Methylobacterium currus (Prokaryotes > Bacteria > Alphaproteobacteria > Methylobacterium)
The steps and any description are KEGG's general ones. This genome's genes are matched to them by orthology.
Class: Metabolism > Xenobiotics biodegradation and metabolism

Reactions:
  Homogentisate => 4-Maleylacetoacetate. Homogentisate + Oxygen <=> 4-Maleylacetoacetate (R02519, EC 1.13.11.5). Catalysed by homogentisate 1,2-dioxygenase: DA075_30535.
  4-Maleylacetoacetate <=> 4-Fumarylacetoacetate (R03181, EC 5.2.1.2). Catalysed by maleylacetoacetate isomerase: maiA (DA075_30525).
  4-Fumarylacetoacetate => Fumarate + Acetoacetate. Acetoacetate + Fumarate <=> 4-Fumarylacetoacetate + H2O (R01364, EC 3.7.1.2). Catalysed by fumarylacetoacetase: fahA (DA075_26905), fahA (DA075_30530); fumarylacetoacetate (FAA) hydrolase: DA075_01940.
  Acrylonitrile => Acrylamide. Acrylamide <=> Acrylonitrile + H2O (R05379, EC 4.2.1.84). Catalysed by nitrile hydratase subunit alpha: nthA (DA075_23830); nitrile hydratase subunit beta: nthB (DA075_23835).
  Acrylamide => Acrylic acid. Acrylic acid + Ammonia <=> Acrylamide + H2O (R05551, EC 3.5.1.4). Catalysed by amidase: DA075_26290, DA075_29360, DA075_32445, DA075_32455.
  3-Vinylcatechol => 2-Hydroxy-6-oxoocta-2,4,7-trienoate. 3-Vinylcatechol + Oxygen <=> 2-Hydroxy-6-oxoocta-2,4,7-trienoate (R05404, EC 1.13.11.2). Catalysed by catechol 2,3-dioxygenase: DA075_00600.
  Phenylacetonitrile => 2-Phenylacetamide. Phenylacetonitrile + H2O <=> 2-Phenylacetamide (R07854, EC 4.2.1.84). Catalysed by nitrile hydratase subunit alpha: nthA; nitrile hydratase subunit beta: nthB.
  2-Phenylacetamide => Phenylacetic acid. 2-Phenylacetamide + H2O <=> Phenylacetic acid + Ammonia (R02540, EC 3.5.1.4). Catalysed by amidase: DA075_26290, DA075_29360, DA075_32445, DA075_32455.
